Organism: Paenibacillus albiflavus. Proteins placed by automatic annotation (unreviewed entries).

Sub-pathway: D-ribulose 5-phosphate from D-glucose 6-phosphate (oxidative stage)
Step 1 of 3: glucose-6-phosphate dehydrogenase (NADP(+)) (EC 1.1.1.49); glucose-6-phosphate dehydrogenase [NAD(P)(+)] (EC 1.1.1.363). Genes: zwf (E0485_16120, A0A4R4E8L9)
  D-glucose 6-phosphate + NADP(+) = 6-phospho-D-glucono-1,5-lactone + NADPH + H(+) [RHEA:15841]
Step 3 of 3: phosphogluconate dehydrogenase (NADP(+)-dependent, decarboxylating) (EC 1.1.1.44). Genes: gnd (E0485_08815, A0A4R4EDX9), gndA (E0485_06325, A0A4R4EJM7)
  6-phospho-D-gluconate + NADP(+) = D-ribulose 5-phosphate + CO2 + NADPH [RHEA:10116]

Pathway: pentose phosphate pathway (carbohydrate degradation) in Paenibacillus albiflavus.
